Corynebacterium-Pseudopelargi (paromita98/RECONSTRUCTION-OF-GENOME-SCALE-METABOLIC-MODEL): protocatechuate degradation III (para-cleavage pathway)
Organism: Corynebacterium pseudopelargi
5 reactions and 3 genes.

1. 4-Oxalocrotonate carboxy-lyase (rxn01894_c0), EC 4.1.1.77
   H+ + 4-Oxalocrotonate → CO2 + Oxopent-4-enoate  (cytosol)

2. 2-Hydroxymuconate semialdehyde:NAD+ 6-oxidoreductase (rxn01993_c0), EC 1.2.1.85
   H2O + NAD + 2-Hydroxymuconic semialdehyde ⇌ 2 H+ + NADH + 2-Hydroxymuconate  (cytosol)
   Genes: NZ_CP033898_1_149869_148412 or NZ_CP033898_1_1733882_1732407 or NZ_CP033898_1_1740708_1742141

3. 4-oxalocrotonate tautomerase (rxn24985_c0), EC 5.3.2.6
   2-Hydroxymuconate → (2Z)-5-oxohex-2-enedioate  (cytosol)

4. 4-oxalocrotonate carboxy-lyase (rxn18926_c0), EC 4.1.1.77
   H+ + (2Z)-5-oxohex-2-enedioate → CO2 + 2-keto-4-pentenoate  (cytosol)

5. 2-Oxo-5-methyl-cis-muconate carboxy-lyase (rxn03675_c0), EC 4.1.1.77
   H+ + 2-Oxo-5-methyl-cis-muconate → CO2 + 2-Hydroxy-cis-hex-2,4-dienoate  (cytosol)